Organism: Homo sapiens
Modification: phosphorylation
Evidence: text mining, prediction, high-throughput screens or automatic expansion of pathway diagrams; not curated as such by hand; the effect may be indirect

Proteins and sites reported downstream:
- AKT1: Ser473 [REACH; PMID 20520724]

Upstream protein: COMT
Protein name: Catechol O-methyltransferase